L-histidine degradation into L-glutamate in Bacillus nakamurai

Class: Amino-acid degradation. Proteins placed by automatic annotation (unreviewed entries).

Sub-pathway: N-formimidoyl-L-glutamate from L-histidine
Step 1 of 3: histidine ammonia-lyase (EC 4.3.1.3). Genes: hutH (AXI58_05305, A0A150F3M0)
  L-histidine = trans-urocanate + NH4(+) [RHEA:21232]
Step 2 of 3: urocanate hydratase (EC 4.2.1.49). Genes: hutU (AXI58_05310, A0A150F2K4)
  4-imidazolone-5-propanoate = trans-urocanate + H2O [RHEA:13101]
Step 3 of 3: imidazolonepropionase (EC 3.5.2.7). Genes: hutI (AXI58_05315, A0A150F2X6)
  4-imidazolone-5-propanoate + H2O = N-formimidoyl-L-glutamate [RHEA:23660]
